Ubiquinone and other terpenoid-quinone biosynthesis in Bifidobacterium adolescentis ERR2230153
Subsystem of AGORA2 Bifidobacterium adolescentis ERR2230153, a genome-scale metabolic model of Bifidobacterium adolescentis ERR2230153, version 2.01. It holds 19 reactions and 1 gene.

1. Chorismate pyruvate lyase (CHRPL), EC 4.1.3.40
   chorismate → 4-hydroxybenzoate + Pyruvate  (cytosol)

2. Hydroxybenzoate octaprenyltransferase (HBZOPT), EC 2.5.1.39
   4-hydroxybenzoate + all-trans-Octaprenyl diphosphate → 3-Octaprenyl-4-hydroxybenzoate + Diphosphate  (cytosol)

3. Octaprenyl-hydroxybenzoate decarboxylase (OPHBDC), EC 4.1.1.-
   3-Octaprenyl-4-hydroxybenzoate + proton → 2-Octaprenylphenol + Carbon dioxide  (cytosol)

4. 2-Octaprenylphenol hydroxylase (anaerobic) (OPHHX3)
   2-Octaprenylphenol + 2 ATP + 3 Water + Nicotinamide adenine dinucleotide → 2-Octaprenyl-6-hydroxyphenol + 2 ADP + 3 proton + Nicotinamide adenine dinucleotide - reduced + 2 hydrogenphosphate  (cytosol)

5. 2-octaprenyl-6-hydroxyphenol methylase (OHPHM), EC 2.1.1.222, 2.1.1.64
   2-Octaprenyl-6-hydroxyphenol + S-Adenosyl-L-methionine → 2-Octaprenyl-6-methoxyphenol + S-Adenosyl-L-homocysteine + proton  (cytosol)

6. 2-octaprenyl-6-methoxyphenol hydroxylase (anaerobic) (OMPHHX3), EC 1.14.13.-
   2-Octaprenyl-6-methoxyphenol + 2 ATP + 3 Water + Nicotinamide adenine dinucleotide → 2-Octaprenyl-6-methoxy-1,4-benzoquinol + 2 ADP + 3 proton + Nicotinamide adenine dinucleotide - reduced + 2 hydrogenphosphate  (cytosol)

7. 2-Octaprenyl-6-methoxy-benzoquinol methylase (OMBZLM), EC 2.1.1.201
   2-Octaprenyl-6-methoxy-1,4-benzoquinol + S-Adenosyl-L-methionine → 2-Octaprenyl-3-methyl-6-methoxy- 1,4-benzoquinol + S-Adenosyl-L-homocysteine + proton  (cytosol)

8. 2-Octaprenyl-3-methyl-6-methoxy-1,4-benzoquinol hydroxylase (anaerobic) (OMMBLHX3), EC 1.14.13.-
   2-Octaprenyl-3-methyl-6-methoxy- 1,4-benzoquinol + 2 ATP + 3 Water + Nicotinamide adenine dinucleotide → 2-Octaprenyl-3-methyl-5-hydroxy-6-methoxy-1,4-benzoquinol + 2 ADP + 3 proton + Nicotinamide adenine dinucleotide - reduced + 2 hydrogenphosphate  (cytosol)

9. 3-Dimethylubiquinonol 3-methyltransferase (DMQMT), EC 2.1.1.64
   2-Octaprenyl-3-methyl-5-hydroxy-6-methoxy-1,4-benzoquinol + S-Adenosyl-L-methionine → S-Adenosyl-L-homocysteine + proton + Ubiquinol-8  (cytosol)

10. S-adenosylmethione:2-demthylmenaquinone methyltransferase (menaquinone 7), reversed (AMMQT7rev), EC 2.1.1.163
   S-Adenosyl-L-homocysteine + proton + Menaquinone 7 → 2-Demethylmenaquinone 7 + S-Adenosyl-L-methionine  (cytosol)

11. 1,4-dihydroxy-2-naphthoate polyprenyltransferase (DHNAOT7), EC 2.5.1.74
   2-Demethylmenaquinone 7 + Carbon dioxide + Nicotinamide adenine dinucleotide - reduced + Diphosphate → 1,4-Dihydroxy-2-naphthoate + all-trans-Heptaprenyl diphosphate + Nicotinamide adenine dinucleotide  (cytosol)

12. 1,4-dihydroxy-2-naphthoate octaprenyltransferase (DHNAOT4), EC 2.5.1.74
   1,4-Dihydroxy-2-naphthoate + proton + all-trans-Octaprenyl diphosphate → 2-Demethylmenaquinol 8 + Carbon dioxide + Diphosphate  (cytosol)

13. S-adenosylmethione:2-demthylmenaquinole methyltransferase (menaquinone 8) (AMMQLT8), EC 2.1.1.163
   2-Demethylmenaquinol 8 + S-Adenosyl-L-methionine → S-Adenosyl-L-homocysteine + proton + Menaquinol 8  (cytosol)

14. 2 succinyl 6 hydroxy 2 4 cyclohexadiene 1 carboxylate synthase (2S6HCC), EC 4.2.99.20, 2.2.1.9
   2-Oxoglutarate + proton + Isochorismate ⇌ 2-Succinyl-6-hydroxy-2,4-cyclohexadiene-1-carboxylate + Carbon dioxide + Pyruvate  (cytosol)

15. O-succinylbenzoate-CoA synthase (SUCBZS), EC 4.2.1.-
   2-Succinyl-6-hydroxy-2,4-cyclohexadiene-1-carboxylate → Water + o-Succinylbenzoate  (cytosol)

16. o-succinylbenzoate-CoA ligase (SUCBZL), EC 6.2.1.26
   ATP + Coenzyme A + o-Succinylbenzoate → AMP + Diphosphate + O-Succinylbenzoyl-CoA  (cytosol)

17. naphthoate synthase (NPHS), EC 4.1.3.36
   O-Succinylbenzoyl-CoA → Coenzyme A + 1,4-Dihydroxy-2-naphthoate  (cytosol)

18. isochorismate synthase (ICHORS), EC 5.4.99.6
   chorismate ⇌ Isochorismate  (cytosol)

19. 2-succinyl-5-enolpyruvyl-6-hydroxy-3-cyclohexene-1-carboxylic-acid synthase (SEPHCHS), EC 2.2.1.9
   2-Oxoglutarate + proton + Isochorismate → 2-Succinyl-5-enolpyruvyl-6-hydroxy-3-cyclohexene-1-carboxylate + Carbon dioxide  (cytosol)
   Genes: ERR2230153.contigs.RAST.CDS.11